A KEGG organism pathway
Organism: Vitreoscilla stercoraria (Prokaryotes > Bacteria > Betaproteobacteria > Vitreoscilla)
Genes are placed on KEGG's reference pathway by orthology. The organism may not use every step.

Genes
* LVJ81_08890: TolC family outer membrane protein [K12340]
* secD (LVJ81_09105): protein translocase subunit SecD [K03072]
* secF (LVJ81_09110): protein translocase subunit SecF [K03074]
* secE (LVJ81_11695): preprotein translocase subunit SecE [K03073]
* secG (LVJ81_00540): preprotein translocase subunit SecG [K03075]
* secY (LVJ81_11530): preprotein translocase subunit SecY [K03076]
* yajC (LVJ81_09100): preprotein translocase subunit YajC [K03210]
* yidC (LVJ81_02450): membrane protein insertase YidC [K03217]
* secA (LVJ81_01600): preprotein translocase subunit SecA [K03070; EC 7.4.2.8]
* ftsY (LVJ81_12755): signal recognition particle-docking protein FtsY [K03110]
* secB (LVJ81_09965): protein-export chaperone SecB [K03071]
* ffh (LVJ81_11415): signal recognition particle protein [K03106; EC 3.6.5.4]
* tatA (LVJ81_04115): Sec-independent protein translocase subunit TatA [K03116]
* tatB (LVJ81_04120): Sec-independent protein translocase protein TatB [K03117]
* tatC (LVJ81_04125): twin-arginine translocase subunit TatC [K03118]

Name of this pathway: Bacterial secretion system - Vitreoscilla stercoraria
KEGG pathway vst03070
Class: Environmental Information Processing > Membrane transport
